RNA biosynthesis > transcriptional regulation > transcription factor (EIL)
Lupinus albus, MapMan bin assignment (PLAZA 5.0)

Identifier: 15.5.11
Parent bin: RNA biosynthesis > transcriptional regulation

Genes assigned to this bin (11):
Lalb_Chr03g0032421, Lalb_Chr04g0249691, Lalb_Chr04g0257581, Lalb_Chr10g0105921, Lalb_Chr14g0372281, Lalb_Chr15g0079331, Lalb_Chr17g0347541, Lalb_Chr19g0132691, Lalb_Chr19g0138241, Lalb_Chr22g0352271, Lalb_Chr24g0396951
